EMBL GEMs Defluviimonas alba cai42: Membrane Lipid Metabolism
Organism: Defluviimonas alba cai42
56 reactions and 34 genes.
The model file names no subsystems; reactions are grouped by the subsystem or pathway that their identifiers have in BiGG, VMH, KEGG or MetaCyc, so a group may be only a fragment of its pathway.

1. Acyl-CoA dehydrogenase (butanoyl-CoA) (ACOAD1f), EC 1.3.99.3
   Butanoyl-CoA + FAD <-> Crotonoyl-CoA + FADH2  (cytosol)
   Genes: WP_066812265.1 or WP_066815276.1 or WP_066817124.1 or WP_066817225.1 or WP_066819179.1

2. 3-hydroxyacyl-CoA dehydratase (3-hydroxybutanoyl-CoA) (ECOAH1), EC 4.2.1.55
   (S)-3-Hydroxybutanoyl-CoA <-> Crotonoyl-CoA + H2O  (cytosol)
   Genes: WP_066809904.1 or WP_066817110.1 or WP_066817197.1 or WP_066817199.1 or WP_066817263.1 or WP_066818719.1 or WP_084739740.1

3. Acyl-CoA dehydrogenase (hexanoyl-CoA) (ACOAD2f), EC 1.3.99.3
   FAD + Hexanoyl-CoA (n-C6:0CoA) <-> FADH2 + Trans-Hex-2-enoyl-CoA  (cytosol)
   Genes: WP_066812265.1 or WP_066815276.1 or WP_066817124.1 or WP_066817225.1 or WP_066819179.1

4. 3-hydroxyacyl-CoA dehydratase (3-hydroxyhexanoyl-CoA) (ECOAH2), EC 4.2.1.74
   (S)-3-Hydroxyhexanoyl-CoA <-> H2O + Trans-Hex-2-enoyl-CoA  (cytosol)
   Genes: WP_066809904.1 or WP_066817110.1 or WP_066817197.1 or WP_066817199.1 or WP_066817263.1 or WP_066818719.1

5. Acyl-CoA dehydrogenase (octanoyl-CoA) (ACOAD3f), EC 1.3.99.3
   FAD + Octanoyl-CoA (n-C8:0CoA) <-> FADH2 + Trans-Oct-2-enoyl-CoA  (cytosol)
   Genes: WP_066812265.1 or WP_066815276.1 or WP_066817124.1 or WP_066817225.1 or WP_066819179.1

6. 3-hydroxyacyl-CoA dehydratase (3-hydroxyoctanoyl-CoA) (ECOAH3), EC 4.2.1.74
   (S)-3-Hydroxyoctanoyl-CoA <-> H2O + Trans-Oct-2-enoyl-CoA  (cytosol)
   Genes: WP_066809904.1 or WP_066817110.1 or WP_066817197.1 or WP_066817199.1 or WP_066817263.1 or WP_066818719.1

7. Acyl-CoA dehydrogenase (dodecanoyl-CoA) (ACOAD5f), EC 1.3.99.3
   Dodecanoyl-CoA (n-C12:0CoA) + FAD -> Trans-Dodec-2-enoyl-CoA + FADH2  (cytosol)
   Genes: WP_066812265.1 or WP_066815276.1 or WP_066817124.1 or WP_066817225.1 or WP_066819179.1

8. 3-hydroxyacyl-CoA dehydratase (3-hydroxydodecanoyl-CoA) (ECOAH5), EC 4.2.1.74
   (S)-3-Hydroxydodecanoyl-CoA <-> Trans-Dodec-2-enoyl-CoA + H2O  (cytosol)
   Genes: WP_066809904.1 or WP_066817110.1 or WP_066817197.1 or WP_066817199.1 or WP_066817263.1 or WP_066818719.1

9. Acyl-CoA dehydrogenase (tetradecanoyl-CoA) (ACOAD6f), EC 1.3.99.3
   FAD + Tetradecanoyl-CoA (n-C14:0CoA) <-> FADH2 + Trans-Tetradec-2-enoyl-CoA  (cytosol)
   Genes: WP_066812265.1 or WP_066815276.1 or WP_066817124.1 or WP_066817225.1 or WP_066819179.1

10. 3-cis-2-trans-enoyl-CoA isomerase (CTECOAI6), EC 5.3.3.8
   Tetradecenoyl-CoA (n-C14:1CoA) <-> Trans-Tetradec-2-enoyl-CoA  (cytosol)
   Genes: WP_066817110.1 or WP_066817197.1 or WP_066817199.1 or WP_066817263.1 or WP_066818719.1 or WP_084739530.1

11. 3-hydroxyacyl-CoA dehydratase (3-hydroxytetradecanoyl-CoA) (ECOAH6), EC 4.2.1.74
   (S)-3-Hydroxytetradecanoyl-CoA <-> H2O + Trans-Tetradec-2-enoyl-CoA  (cytosol)
   Genes: WP_066809904.1 or WP_066817110.1 or WP_066817197.1 or WP_066817199.1 or WP_066817263.1 or WP_066818719.1

12. Acyl-CoA dehydrogenase (octadecanoyl-CoA) (ACOAD8f)
   FAD + Stearoyl-CoA (n-C18:0CoA) <-> FADH2 + Trans-Octadec-2-enoyl-CoA  (cytosol)
   Genes: WP_066812265.1 or WP_066815276.1 or WP_066817124.1 or WP_066817225.1 or WP_066819179.1

13. 3-cis-2-trans-enoyl-CoA isomerase (CTECOAI8), EC 5.3.3.8
   Octadecenoyl-CoA (n-C18:1CoA) <-> Trans-Octadec-2-enoyl-CoA  (cytosol)
   Genes: WP_066817110.1 or WP_066817197.1 or WP_066817199.1 or WP_066817263.1 or WP_066818719.1 or WP_084739530.1

14. 3-hydroxyacyl-CoA dehydratase (3-hydroxyoctadecanoyl-CoA) (ECOAH8), EC 4.2.1.134
   (S)-3-Hydroxyoctadecanoyl-CoA <-> H2O + Trans-Octadec-2-enoyl-CoA  (cytosol)
   Genes: WP_066817110.1 or WP_066817197.1 or WP_066817199.1 or WP_066817263.1 or WP_066818719.1

15. 3-cis-2-trans-enoyl-CoA isomerase (CTECOAI7), EC 5.3.3.8
   Hexadecenoyl-CoA (n-C16:1CoA) <-> Trans-Hexadec-2-enoyl-CoA  (cytosol)
   Genes: WP_066817110.1 or WP_066817197.1 or WP_066817199.1 or WP_066817263.1 or WP_066818719.1 or WP_084739530.1

16. Acyl-CoA dehydrogenase (hexadecanoyl-CoA) (ACOAD7f), EC 1.3.99.3
   FAD + Palmitoyl-CoA (n-C16:0CoA) <-> FADH2 + Trans-Hexadec-2-enoyl-CoA  (cytosol)
   Genes: WP_066812265.1 or WP_066815276.1 or WP_066817124.1 or WP_066817225.1 or WP_066819179.1

17. 3-hydroxyacyl-CoA dehydratase (3-hydroxyhexadecanoyl-CoA) (ECOAH7), EC 4.2.1.74
   (S)-3-Hydroxyhexadecanoyl-CoA <-> H2O + Trans-Hexadec-2-enoyl-CoA  (cytosol)
   Genes: WP_066809904.1 or WP_066817110.1 or WP_066817197.1 or WP_066817199.1 or WP_066817263.1 or WP_066818719.1

18. Acetyl-CoA C-acetyltransferase (ACACT1r), EC 2.3.1.9
   2 Acetyl-CoA <-> Acetoacetyl-CoA + CoA  (cytosol)
   Genes: WP_066808635.1 or WP_066814543.1 or WP_066815260.1 or WP_066815280.1 or WP_066819396.1

19. 3-hydroxyacyl-CoA dehydrogenase (acetoacetyl-CoA) (HACD1), EC 1.1.1.35
   Acetoacetyl-CoA + H+ + NADH <-> (S)-3-Hydroxybutanoyl-CoA + NAD+  (cytosol)
   Genes: WP_066809140.1

20. 3-hydroxyacyl-CoA dehydrogenase (acetoacetyl-CoA) (HACD1i), EC 1.1.1.35
   (S)-3-Hydroxybutanoyl-CoA + NAD+ -> Acetoacetyl-CoA + H+ + NADH  (cytosol)
   Genes: WP_066811646.1 or WP_084739530.1 or WP_084739740.1

21. 3-ketoacyl-CoA thiolase (KAT1), EC 2.3.1.9
   Acetoacetyl-CoA + CoA -> 2 Acetyl-CoA  (cytosol)
   Genes: WP_066817649.1

22. Acetyl-CoA C-acyltransferase (butanoyl-CoA) (r) (ACACT2r), EC 2.3.1.9
   Acetyl-CoA + Butanoyl-CoA <-> 3-Oxohexanoyl-CoA + CoA  (cytosol)
   Genes: WP_066815280.1

23. 3-hydroxyacyl-CoA dehydrogenase (3-oxohexanoyl-CoA) (HACD2), EC 1.1.1.35
   3-Oxohexanoyl-CoA + H+ + NADH <-> (S)-3-Hydroxyhexanoyl-CoA + NAD+  (cytosol)
   Genes: WP_066809140.1

24. 3-hydroxyacyl-CoA dehydrogenase (3-oxohexanoyl-CoA) (HACD2i), EC 1.1.1.35
   (S)-3-Hydroxyhexanoyl-CoA + NAD+ -> 3-Oxohexanoyl-CoA + H+ + NADH  (cytosol)
   Genes: WP_066811646.1 or WP_084739530.1

25. Acetyl-CoA C-acyltransferase (hexanoyl-CoA) (r) (ACACT3r), EC 2.3.1.9
   Acetyl-CoA + Hexanoyl-CoA (n-C6:0CoA) <-> 3-Oxooctanoyl-CoA + CoA  (cytosol)
   Genes: WP_066815280.1

26. 3-hydroxyacyl-CoA dehydrogenase (3-oxooctanoyl-CoA) (HACD3), EC 1.1.1.35
   3-Oxooctanoyl-CoA + H+ + NADH <-> (S)-3-Hydroxyoctanoyl-CoA + NAD+  (cytosol)
   Genes: WP_066809140.1

27. 3-hydroxyacyl-CoA dehydrogenase (3-oxooctanoyl-CoA) (HACD3i), EC 1.1.1.35
   (S)-3-Hydroxyoctanoyl-CoA + NAD+ -> 3-Oxooctanoyl-CoA + H+ + NADH  (cytosol)
   Genes: WP_066811646.1 or WP_084739530.1

28. Acetyl-CoA C-acyltransferase (octanoyl-CoA) (r) (ACACT4r), EC 2.3.1.9
   Acetyl-CoA + Octanoyl-CoA (n-C8:0CoA) <-> 3-Oxodecanoyl-CoA + CoA  (cytosol)
   Genes: WP_066815280.1

29. 3-hydroxyacyl-CoA dehydrogenase (3-oxodecanoyl-CoA) (HACD4), EC 1.1.1.35
   3-Oxodecanoyl-CoA + H+ + NADH <-> (S)-3-Hydroxydecanoyl-CoA + NAD+  (cytosol)
   Genes: WP_066809140.1

30. 3-hydroxyacyl-CoA dehydratase (3-hydroxydecanoyl-CoA) (ECOAH4), EC 4.2.1.74
   (S)-3-Hydroxydecanoyl-CoA <-> Trans-Dec-2-enoyl-CoA + H2O  (cytosol)
   Genes: WP_066809904.1 or WP_066817110.1 or WP_066817197.1 or WP_066817199.1 or WP_066817263.1 or WP_066818719.1

31. Acyl-CoA dehydrogenase (decanoyl-CoA) (ACOAD4f), EC 1.3.99.3
   Decanoyl-CoA (n-C10:0CoA) + FAD <-> Trans-Dec-2-enoyl-CoA + FADH2  (cytosol)
   Genes: WP_066812265.1 or WP_066815276.1 or WP_066817124.1 or WP_066817225.1 or WP_066819179.1

32. 3-hydroxyacyl-CoA dehydrogenase (3-oxodecanoyl-CoA) (HACD4i), EC 1.1.1.35
   (S)-3-Hydroxydecanoyl-CoA + NAD+ -> 3-Oxodecanoyl-CoA + H+ + NADH  (cytosol)
   Genes: WP_066811646.1 or WP_084739530.1

33. Acetyl-CoA C-acyltransferase (dodecanoyl-CoA) (r) (ACACT6r), EC 2.3.1.9
   Acetyl-CoA + Dodecanoyl-CoA (n-C12:0CoA) <-> 3-Oxotetradecanoyl-CoA + CoA  (cytosol)
   Genes: WP_066815280.1

34. 3-hydroxyacyl-CoA dehydrogenase (3-oxotetradecanoyl-CoA) (HACD6), EC 1.1.1.35
   3-Oxotetradecanoyl-CoA + H+ + NADH <-> (S)-3-Hydroxytetradecanoyl-CoA + NAD+  (cytosol)
   Genes: WP_066809140.1

35. 3-hydroxyacyl-CoA dehydrogenase (3-oxotetradecanoyl-CoA) (HACD6i), EC 1.1.1.35
   (S)-3-Hydroxytetradecanoyl-CoA + NAD+ -> 3-Oxotetradecanoyl-CoA + H+ + NADH  (cytosol)
   Genes: WP_066811646.1 or WP_084739530.1

36. Acetyl-CoA C-acyltransferase (tetradecanoyl-CoA) (r) (ACACT7r), EC 2.3.1.9
   Acetyl-CoA + Tetradecanoyl-CoA (n-C14:0CoA) <-> 3-Oxohexadecanoyl-CoA + CoA  (cytosol)
   Genes: WP_066815280.1

37. 3-hydroxyacyl-CoA dehydrogenase (3-oxohexadecanoyl-CoA) (HACD7), EC 1.1.1.35
   3-Oxohexadecanoyl-CoA + H+ + NADH <-> (S)-3-Hydroxyhexadecanoyl-CoA + NAD+  (cytosol)
   Genes: WP_066809140.1

38. 3-hydroxyacyl-CoA dehydrogenase (3-oxohexadecanoyl-CoA) (HACD7i), EC 1.1.1.35
   (S)-3-Hydroxyhexadecanoyl-CoA + NAD+ -> 3-Oxohexadecanoyl-CoA + H+ + NADH  (cytosol)
   Genes: WP_066811646.1 or WP_084739530.1

39. Acetyl-CoA acyltransferase (hexadecanoyl-CoA), (r) (ACACT8r)
   3-Oxooctadecanoyl-CoA + CoA <-> Acetyl-CoA + Palmitoyl-CoA (n-C16:0CoA)  (cytosol)
   Genes: WP_066815280.1

40. Acetyl-CoA carboxylase (ACCOAC), EC 6.4.1.2
   Acetyl-CoA + ATP + Bicarbonate -> ADP + H+ + Malonyl-CoA + Phosphate  (cytosol)
   Genes: WP_066808681.1 and WP_066812828.1 and WP_066812835.1 and WP_066817800.1

41. Malonyl-CoA-ACP transacylase (MCOATA), EC 2.3.1.86
   Acyl carrier protein + Malonyl-CoA <-> CoA + Malonyl-[acyl-carrier protein]  (cytosol)

42. Fatty acid biosynthesis (n-C12:0) (C120SN)
   Acetoacetyl-ACP + 14 H+ + 4 Malonyl-[acyl-carrier protein] + 10 NADPH -> 4 Acyl carrier protein + 4 CO2 + Dodecanoyl-ACP (n-C12:0ACP) + 5 H2O + 10 NADP+  (cytosol)
   Genes: (WP_066810013.1 and WP_066810014.1 and WP_066811837.1 and WP_084740013.1) or (WP_066810014.1 and WP_066811837.1 and WP_066813600.1 and WP_084740013.1)

43. Acetyl-CoA ACP transacylase (ACOATA), EC 2.3.1.86
   Acyl carrier protein + Acetyl-CoA <-> Acetyl-ACP + CoA  (cytosol)
   Genes: WP_066810013.1 or WP_066813600.1 or WP_066813687.1 or (WP_066009325.1 and WP_066813687.1)

44. Beta-ketoacyl-ACP synthase (KAS14), EC 2.3.1.86
   Acetyl-ACP + H+ + Malonyl-[acyl-carrier protein] -> Acyl carrier protein + Acetoacetyl-ACP + CO2  (cytosol)
   Genes: WP_066810013.1 or WP_066812335.1 or WP_066813600.1 or WP_066813687.1

45. Fatty acid biosynthesis (n-C14:0) (C140SN)
   Acetoacetyl-ACP + 17 H+ + 5 Malonyl-[acyl-carrier protein] + 12 NADPH -> 5 Acyl carrier protein + 5 CO2 + 6 H2O + Myristoyl-ACP (n-C14:0ACP) + 12 NADP+  (cytosol)
   Genes: (WP_066810013.1 and WP_066810014.1 and WP_066811837.1 and WP_084740013.1) or (WP_066810014.1 and WP_066811837.1 and WP_066813600.1 and WP_084740013.1)

46. Fatty acid biosynthesis (n-C16:0) (C160SN)
   Acetoacetyl-ACP + 20 H+ + 6 Malonyl-[acyl-carrier protein] + 14 NADPH -> 6 Acyl carrier protein + 6 CO2 + 7 H2O + 14 NADP+ + Palmitoyl-ACP (n-C16:0ACP)  (cytosol)
   Genes: (WP_066810013.1 and WP_066810014.1 and WP_066811837.1 and WP_084740013.1) or (WP_066810014.1 and WP_066811837.1 and WP_066813600.1 and WP_084740013.1)

47. 3-hydroxy-myristoyl-ACP synthesis (KAS16)
   Dodecanoyl-ACP (n-C12:0ACP) + 2 H+ + Malonyl-[acyl-carrier protein] + NADPH -> (R)-3-Hydroxytetradecanoyl-[acyl-carrier protein] + Acyl carrier protein + CO2 + NADP+  (cytosol)
   Genes: (WP_066810013.1 and WP_084740013.1) or (WP_066813600.1 and WP_084740013.1)

48. Beta-ketoacyl-ACP synthase (2) (KAS15), EC 2.3.1.180
   Acetyl-CoA + H+ + Malonyl-[acyl-carrier protein] -> Acetoacetyl-ACP + CO2 + CoA  (cytosol)
   Genes: WP_066813600.1 or WP_066813687.1

49. Malonyl-ACP decarboxylase (MACPD), EC 4.1.1.87
   H+ + Malonyl-[acyl-carrier protein] -> Acetyl-ACP + CO2  (cytosol)
   Genes: WP_066810013.1 or WP_066812335.1 or WP_066813600.1 or WP_066813687.1

50. Acetyl-CoA C-acyltransferase (decanoyl-CoA) (r) (ACACT5r), EC 2.3.1.9
   3-Oxododecanoyl-CoA + CoA -> Acetyl-CoA + Decanoyl-CoA (n-C10:0CoA)  (cytosol)
   Genes: WP_066815280.1

51. CDP-Diacylglycerol pyrophostatase (Ecoli) (CDAPPA_EC)
   H2O + 0.02 CDPdiacylglycerol (E coli) -> CMP + 2 H+ + 0.02 Phosphatidate (E.coli)  (cytosol)

52. CDP-Diacylglycerol synthetase (Ecoli) (DASYN_EC)
   CTP + H+ + 0.02 Phosphatidate (E.coli) <-> Diphosphate + 0.02 CDPdiacylglycerol (E coli)  (cytosol)
   Genes: WP_066812730.1

53. 3-hydroxyacyl-CoA dehydrogenase (3-oxododecanoyl-CoA) (HACD5), EC 1.1.1.35
   3-Oxododecanoyl-CoA + H+ + NADH <-> (S)-3-Hydroxydodecanoyl-CoA + NAD+  (cytosol)
   Genes: WP_066809140.1

54. 3-hydroxyacyl-CoA dehydrogenase (3-oxododecanoyl-CoA) (HACD5i), EC 1.1.1.35
   (S)-3-Hydroxydodecanoyl-CoA + NAD+ -> 3-Oxododecanoyl-CoA + H+ + NADH  (cytosol)
   Genes: WP_066811646.1 or WP_084739530.1

55. 3-hydroxyacyl-CoA dehydrogenase (3-oxooctadecanoyl-CoA), peroxisomal (HACD8), EC 1.1.1.35
   3-Oxooctadecanoyl-CoA + H+ + NADH <-> (S)-3-Hydroxyoctadecanoyl-CoA + NAD+  (cytosol)
   Genes: WP_066809140.1

56. 3-hydroxyacyl-CoA dehydrogenase (3-oxooctadecanoyl-CoA) (HACD8i), EC 1.1.1.35
   (S)-3-Hydroxyoctadecanoyl-CoA + NAD+ -> 3-Oxooctadecanoyl-CoA + H+ + NADH  (cytosol)
   Genes: WP_084739530.1